Regulon: Tp3g10890 targets
Species: Thellungiella parvula
Database: PlantRegMap
Method: promoter scan with the factor's binding motif, no further support

Genes with the motif in their promoter (128):
Tp6g24990, Tp5g28920, Tp3g07530, Tp6g33840, Tp1g26590, Tp6g39350, Tp2g07570, Tp6g30280, Tp4g07550, Tp4g20210, Tp4g12890, Tp1g20040, Tp5g00730, Tp7g29740, Tp6g29300, Tp1g13140, Tp5g32690, Tp3g10070, Tp5g30390, Tp1g19580, Tp7g34820, Tp4g04910, Tp4g24050, Tp2g16320, Tp6g26300,
Tp5g26810, Tp6g07220, Tp6g06980, Tp3g17150, Tp5g08100, Tp4g01020, Tp3g14450, Tp5g01760, Tp3g02010, Tp2g10900, Tp1g41000, Tp6g27180, Tp2g20450, Tp1g14490, Tp5g16820, Tp1g19420, Tp1g18410, Tp7g27250, Tp2g03660, Tp1g36470, Tp3g08090, Tp7g12110, Tp7g12120, Tp3g22850, Tp3g04400,
Tp7g11500, Tp3g33080, Tp7g02900, Tp3g33640, Tp3g08080, Tp2g00650, Tp6g38660, Tp1g38250, Tp2g26880, Tp2g17610, Tp1g29140, Tp7g19560, Tp7g00820, Tp3g23740, Tp1g41560, Tp6g30480, Tp3g27720, Tp1g11110, Tp7g21630, Tp5g28640, Tp4g09740, Tp5g10450, Tp7g24340, Tp1g14500, Tp5g32780,
Tp2g08340, Tp5g13540, Tp6g20990, Tp1g41900, Tp3g16620, Tp2g23280, Tp6g31130, Tp5g27150, Tp1g29010, Tp7g02920, Tp5g06440, Tp5g03210, Tp5g28370, Tp4g18600, Tp3g16430, Tp5g02190, Tp4g26040, Tp5g34770, Tp5g02390, Tp6g23330, Tp4g03410, Tp1g09150, Tp1g25000, Tp2g27950, Tp4g28050,
Tp5g01120, Tp3g01460, Tp6g22840, Tp3g24030, Tp6g36640, Tp2g25240, Tp6g27350, Tp2g00280, Tp2g22420, Tp1g10950, Tp6g13850, Tp7g37520, Tp2g05940, Tp5g11590, Tp5g22310, Tp6g29590, Tp3g32710, Tp2g08070, Tp5g26800, Tp4g14890, Tp7g20530, Tp3g09970, Tp4g27980, Tp3g32490, Tp5g33630,
Tp4g18710, Tp1g18730, Tp3g12060
